Organism: Ostreococcus lucimarinus
Source: MapMan bin assignment (Mercator4 X4, Ensembl Plants 39)

Genes assigned to this bin (1):
- OSTLU_37149 (hypothetical protein)

MapMan bin: Cell cycle > mitosis and meiosis > meiotic recombination > DNA strand exchange > HOP2-MND1 presynaptic filament stabilization complex > HOP2 component
Identifier: 13.3.6.4.5.2
Parent bin: Cell cycle > mitosis and meiosis > meiotic recombination > DNA strand exchange > HOP2-MND1 presynaptic filament stabilization complex
